Path2Models BMID000000140961: Ascorbate and aldarate metabolism
Organism: Burkholderia multivorans (strain ATCC 17616 / 249)
15 reactions and 30 genes.
The model assigns no subsystems; reactions are grouped by the KEGG pathway of their KEGG reaction, so a group may be only a fragment of its pathway. Arrows are two-way because the pipeline did not curate directions.

- ascorbate + Protein N(pi)-phospho-L-histidine <=> Protein histidine + L-ascorbate-6-phosphate in the intracellular. R07671 (EC 2.7.1.69), encoded by Bmul_0441.
- pyruvate + 2-hydroxy-3-oxopropanoate <=> 2-dehydro-3-deoxy-D-glucarate(2-) in the intracellular. R03277 (EC 4.1.2.20), encoded by Bmul_3113 or MetaCyc_GIYO_118_MONOMER.
- H2O + 2-dehydro-3-deoxy-D-glucarate(2-) <=> D-glucarate in the intracellular. D-glucarate hydro-lyase (EC 4.2.1.40), encoded by Bmul_0201 or Bmul_2142.
- H2O + 5-dehydro-4-deoxy-D-glucarate(2-) <=> D-glucarate in the intracellular. D-Glucarate hydro-lyase (EC 4.2.1.40), encoded by Bmul_0201 or Bmul_2142 or MetaCyc_GIYO_1103_MONOMER or MetaCyc_GIYO_3060_MONOMER.
- 3 H(+) + NADH(2-) + D-glucarate <=> D-glucurono-6,3-lactone + 2 H2O + NAD(+) in the intracellular. D-Glucuronolactone:NAD+ oxidoreductase (EC 1.2.1.3), encoded by Bmul_0132 or Bmul_0874 or Bmul_3451 or Bmul_6014 or Bmul_6123.
- H2O + UDP-D-glucose(2-) + 2 NAD(+) <=> 3 H(+) + 2 NADH(2-) + UDP-alpha-D-glucuronate(3-) in the intracellular. UDP-glucose:NAD+ 6-oxidoreductase (EC 1.1.1.22), encoded by Bmul_2253 or Bmul_3767 or Bmul_4918 or MetaCyc_GIYO_3594_MONOMER or MetaCyc_GIYO_4746_MONOMER or MetaCyc_GIYO_986_MONOMER.
- H(+) + NADH(2-) + L-arabinono-1,4-lactone <=> L-arabinopyranose + NAD(+) in the intracellular. L-Arabinose:NAD+ 1-oxidoreductase (EC 1.1.1.46), encoded by Bmul_3205.
- pyruvate + 2-hydroxy-3-oxopropanoate <=> 5-dehydro-4-deoxy-D-glucarate(2-) in the intracellular. 5-Dehydro-4-deoxy-D-glucarate tartronate-semialdehyde-lyase (EC 4.1.2.20), encoded by Bmul_3113 or MetaCyc_GIYO_118_MONOMER.
- H2O + 5-dehydro-4-deoxy-D-glucarate(2-) <=> D-galactarate in the intracellular. galactarate hydro-lyase (5-dehydro-4-deoxy-D-glucarate-forming) (EC 4.2.1.42), encoded by Bmul_3409 or MetaCyc_GIYO_5115_MONOMER.
- H(+) + 5-dehydro-4-deoxy-D-glucarate(2-) <=> CO(2) + H2O + 2,5-dioxopentanoate in the intracellular. 5-Dehydro-4-deoxy-D-glucarate hydro-lyase (decarboxylating) (EC 4.2.1.41), encoded by Bmul_3408 or MetaCyc_GIYO_5116_MONOMER.
- H2O + NADP(+) + 2,5-dioxopentanoate <=> 2 H(+) + 2-oxoglutarate + NADPH in the intracellular. 2,5-dioxopentanoate:NADP+ 5-oxidoreductase (EC 1.2.1.-, 1.2.1.26, 1.2.1.3), encoded by Bmul_0132 or Bmul_0874 or Bmul_3451 or Bmul_6014 or Bmul_6123 or MetaCyc_GIYO_4057_MONOMER.
- H2O + 2,5-dioxopentanoate <=> 2-dehydro-3-deoxy-L-arabinonate in the intracellular. 2-Dehydro-3-deoxy-L-arabinonate hydro-lyase (EC 4.2.1.43), encoded by Bmul_3204.
- L-arabinonate <=> 2-dehydro-3-deoxy-L-arabinonate + H2O in the intracellular. L-Arabinonate hydro-lyase (EC 4.2.1.25), encoded by Bmul_3202.
- H2O + L-gulono-1,4-lactone <=> H(+) + L-gulonate in the intracellular. L-Gulono-1,4-lactone lactonohydrolase (EC 3.1.1.17, 3.1.1.25), encoded by Bmul_4704 or MetaCyc_GIYO_5312_MONOMER or MetaCyc_GIYO_3809_MONOMER.
- H(+) + L-arabinonate <=> L-arabinono-1,4-lactone + H2O in the intracellular. L-Arabinono-1,4-lactone lactonohydrolase (EC 3.1.1.15), encoded by Bmul_3209.